Folate biosynthesis - Segatella oris
KEGG pathway poc00790
Organism: Segatella oris (Prokaryotes > Bacteria > Bacteroidota > Segatella)
Derived from the reference map by orthology, which does not show that the pathway is active here.
Class: Metabolism > Metabolism of cofactors and vitamins

Tetrahydrofolate biosynthesis, GTP => THF (module M00126, complete in this genome)
1) GTP => Formamidopyrimidine nucleoside triphosphate. GTP + H2O <=> Formamidopyrimidine nucleoside triphosphate (R00428, EC 3.5.4.16). Catalysed by GTP cyclohydrolase IA: folE (NCTC13071_02396).
2) Formamidopyrimidine nucleoside triphosphate => 2,5-Diaminopyrimidine nucleoside triphosphate. Formamidopyrimidine nucleoside triphosphate + H2O <=> 2,5-Diaminopyrimidine nucleoside triphosphate + Formate (R05046, EC 3.5.4.16). Catalysed by GTP cyclohydrolase IA: folE.
3) 2,5-Diaminopyrimidine nucleoside triphosphate <=> 2,5-Diamino-6-(5'-triphosphoryl-3',4'-trihydroxy-2'-oxopentyl)-amino-4-oxopyrimidine (R05048, EC 3.5.4.16). Catalysed by GTP cyclohydrolase IA: folE.
4) 2,5-Diamino-6-(5'-triphosphoryl-3',4'-trihydroxy-2'-oxopentyl)-amino-4-oxopyrimidine => 7,8-Dihydroneopterin 3'-triphosphate. 7,8-Dihydroneopterin 3'-triphosphate + H2O <=> 2,5-Diamino-6-(5'-triphosphoryl-3',4'-trihydroxy-2'-oxopentyl)-amino-4-oxopyrimidine (R04639, EC 3.5.4.16). Catalysed by GTP cyclohydrolase IA: folE.
5) 7,8-Dihydroneopterin 3'-triphosphate => Dihydroneopterin phosphate. Reaction R04638. No gene is listed for this step.
6) Dihydroneopterin phosphate => 7,8-Dihydroneopterin. Reaction R04621. No gene is listed for this step.
- Alternative to steps 5-6: 7,8-Dihydroneopterin 3'-triphosphate => 7,8-Dihydroneopterin. 7,8-Dihydroneopterin 3'-triphosphate + 3 H2O <=> 7,8-Dihydroneopterin + 3 Orthophosphate (R04620, EC 3.1.3.1). Catalysed by alkaline phosphatase: phoA (NCTC13071_00377).
7) 7,8-Dihydroneopterin => 6-(Hydroxymethyl)-7,8-dihydropterin. 7,8-Dihydroneopterin <=> Glycolaldehyde + 6-(Hydroxymethyl)-7,8-dihydropterin (R03504, EC 4.1.2.25). Catalysed by 7,8-dihydroneopterin aldolase/epimerase/oxygenase: folB (NCTC13071_02246).
8) 6-(Hydroxymethyl)-7,8-dihydropterin => 6-Hydroxymethyl-7,8-dihydropterin diphosphate. ATP + 6-(Hydroxymethyl)-7,8-dihydropterin <=> AMP + 6-Hydroxymethyl-7,8-dihydropterin diphosphate (R03503, EC 2.7.6.3). Catalysed by 2-amino-4-hydroxy-6-hydroxymethyldihydropteridine diphosphokinase: NCTC13071_01675, sulD (NCTC13071_02417).
9) From the product of step 7: 6-(Hydroxymethyl)-7,8-dihydropterin => Dihydropteroate. 6-(Hydroxymethyl)-7,8-dihydropterin + 4-Aminobenzoate <=> Dihydropteroate + H2O (R03066, EC 2.5.1.15). Catalysed by dihydropteroate synthase: folP (NCTC13071_02557).
10) From the product of step 8: 6-Hydroxymethyl-7,8-dihydropterin diphosphate => Dihydropteroate. 6-Hydroxymethyl-7,8-dihydropterin diphosphate + 4-Aminobenzoate <=> Diphosphate + Dihydropteroate (R03067, EC 2.5.1.15). Catalysed by dihydropteroate synthase: folP.
11) Dihydropteroate => Dihydrofolate. ATP + Dihydropteroate + L-Glutamate <=> ADP + Orthophosphate + Dihydrofolate (R02237, EC 6.3.2.12, 6.3.2.17). Catalysed by dihydrofolate synthase / folylpolyglutamate synthase: fgs (NCTC13071_01649).
12) Dihydrofolate <=> Tetrahydrofolate. Tetrahydrofolate + NAD+ <=> Dihydrofolate + NADH + H+ (R00936, EC 1.5.1.3). Catalysed by dihydrofolate reductase: dfrA (NCTC13071_02210). Alternatively: Tetrahydrofolate + NADP+ <=> Dihydrofolate + NADPH + H+ (R00939, EC 1.5.1.3). Catalysed by dihydrofolate reductase: dfrA.

PreQ1 biosynthesis, GTP => 7-Aminomethyl-7-deazaguanine (module M00988, complete in this genome)
1) GTP => Formamidopyrimidine nucleoside triphosphate. Reaction R00428 (folE), as in step 1 of module M00126.
2) Formamidopyrimidine nucleoside triphosphate => 2,5-Diaminopyrimidine nucleoside triphosphate. Reaction R05046 (folE), as in step 2 of module M00126.
3) 2,5-Diaminopyrimidine nucleoside triphosphate => 2,5-Diamino-6-(5'-triphosphoryl-3',4'-trihydroxy-2'-oxopentyl)-amino-4-oxopyrimidine. Reaction R05048 (folE), as in step 3 of module M00126.
4) 2,5-Diamino-6-(5'-triphosphoryl-3',4'-trihydroxy-2'-oxopentyl)-amino-4-oxopyrimidine => 7,8-Dihydroneopterin 3'-triphosphate. Reaction R04639 (folE), as in step 4 of module M00126.
5) 7,8-Dihydroneopterin 3'-triphosphate => 6-Carboxy-5,6,7,8-tetrahydropterin. 7,8-Dihydroneopterin 3'-triphosphate + H2O <=> 6-Carboxy-5,6,7,8-tetrahydropterin + Acetaldehyde + Triphosphate (R09959, EC 4.1.2.50). Catalysed by 6-pyruvoyltetrahydropterin/6-carboxytetrahydropterin synthase: queD (NCTC13071_02720).
6) 6-Carboxy-5,6,7,8-tetrahydropterin => 7-Carboxy-7-carbaguanine. 6-Carboxy-5,6,7,8-tetrahydropterin <=> 7-Carboxy-7-carbaguanine + Ammonia (R10002, EC 4.3.99.3). Catalysed by 7-carboxy-7-deazaguanine synthase: queE (NCTC13071_02719).
7) 7-Carboxy-7-carbaguanine => 7-Cyano-7-carbaguanine. 2 ATP + Ammonia + 7-Carboxy-7-carbaguanine <=> 2 AMP + 2 Diphosphate + 7-Cyano-7-carbaguanine (R09978, EC 6.3.4.20). Catalysed by 7-cyano-7-deazaguanine synthase: queC (NCTC13071_01061).
8) 7-Cyano-7-carbaguanine => 7-Aminomethyl-7-carbaguanine. 7-Aminomethyl-7-carbaguanine + 2 NADP+ <=> 7-Cyano-7-carbaguanine + 2 NADPH + 2 H+ (R07605, EC 1.7.1.13). Catalysed by 7-cyano-7-deazaguanine reductase: queF (NCTC13071_00335).

Further reactions
- GTP => 2,5-Diamino-6-(5-phospho-D-ribosylamino)pyrimidin-4(3H)-one. GTP + 4 H2O <=> Formate + 2,5-Diamino-6-(5-phospho-D-ribosylamino)pyrimidin-4(3H)-one + 2 Orthophosphate (R00425, EC 3.5.4.25). Catalysed by 3,4-dihydroxy 2-butanone 4-phosphate synthase / GTP cyclohydrolase II: ribBA (NCTC13071_02328).
- 7,8-Dihydroneopterin 3'-triphosphate => 6-Pyruvoyltetrahydropterin. 7,8-Dihydroneopterin 3'-triphosphate <=> 6-Pyruvoyltetrahydropterin + Triphosphate (R04286, EC 4.2.3.12). Catalysed by 6-pyruvoyltetrahydropterin/6-carboxytetrahydropterin synthase: queD.
- 7,8-Dihydroneopterin => 7,8-Dihydroxanthopterin. 7,8-Dihydroneopterin + Oxygen <=> 7,8-Dihydroxanthopterin + Formate + Glycolaldehyde (R11037, EC 1.13.11.81). Catalysed by 7,8-dihydroneopterin aldolase/epimerase/oxygenase: folB.
- 7,8-Dihydroneopterin <=> 7,8-Dihydromonapterin (R11073, EC 5.1.99.8). Catalysed by 7,8-dihydroneopterin aldolase/epimerase/oxygenase: folB.
- Dihydrofolate <=> Folate. Dihydrofolate + NAD+ <=> Folate + NADH + H+ (R02235, EC 1.5.1.3). Catalysed by dihydrofolate reductase: dfrA.
- Folate => Tetrahydrofolate. Tetrahydrofolate + 2 NAD+ <=> Folate + 2 NADH + 2 H+ (R00937, EC 1.5.1.3). Catalysed by dihydrofolate reductase: dfrA.
- Tetrahydrofolate <=> THF-L-glutamate. ATP + Tetrahydrofolate + L-Glutamate <=> ADP + Orthophosphate + THF-L-glutamate (R00942, EC 6.3.2.17). Catalysed by dihydrofolate synthase / folylpolyglutamate synthase: fgs.
- Folate => Tetrahydrofolate. Tetrahydrofolate + 2 NADP+ <=> Folate + 2 NADPH + 2 H+ (R00940, EC 1.5.1.3). Catalysed by dihydrofolate reductase: dfrA.
- Dihydrofolate <=> Folate. Dihydrofolate + NADP+ <=> Folate + NADPH + H+ (R02236, EC 1.5.1.3). Catalysed by dihydrofolate reductase: dfrA.
- 7,8-Dihydrobiopterin => Tetrahydrobiopterin. Tetrahydrobiopterin + NADP+ <=> 7,8-Dihydrobiopterin + NADPH + H+ (R11765, EC 1.5.1.3). Catalysed by dihydrofolate reductase: dfrA.
- THF-polyglutamate <=> THF-polyglutamate. ATP + THF-polyglutamate(n) + L-Glutamate <=> ADP + Orthophosphate + THF-polyglutamate(n+1) (R04241, EC 6.3.2.17). Catalysed by dihydrofolate synthase / folylpolyglutamate synthase: fgs.

Modules complete in this genome
- Tetrahydrofolate biosynthesis, GTP => THF (M00126)
- PreQ1 biosynthesis, GTP => 7-Aminomethyl-7-deazaguanine (M00988)
